Sobic.003G331100 targets
Sorghum bicolor, PlantRegMap

Method: promoter scan with the factor's binding motif, no further support

Genes with the motif in their promoter (276):
Sobic.001G019000, Sobic.001G019601, Sobic.001G062250, Sobic.001G075600, Sobic.001G096600, Sobic.001G116800, Sobic.001G131500, Sobic.001G142900, Sobic.001G148800, Sobic.001G192700, Sobic.001G216001, Sobic.001G221850, Sobic.001G221950, Sobic.001G228600, Sobic.001G232950, Sobic.001G261464, Sobic.001G261472, Sobic.001G261517, Sobic.001G261589, Sobic.001G262601, Sobic.001G262950, Sobic.001G275950, Sobic.001G299001, Sobic.001G299150, Sobic.001G332966,
Sobic.001G337200, Sobic.001G352933, Sobic.001G352966, Sobic.001G358000, Sobic.001G368700, Sobic.001G388600, Sobic.001G392300, Sobic.001G398000, Sobic.001G405800, Sobic.001G420100, Sobic.001G420150, Sobic.001G437801, Sobic.001G448750, Sobic.001G477100, Sobic.001G481600, Sobic.001G514900, Sobic.001G539016, Sobic.002G003400, Sobic.002G004800, Sobic.002G008800, Sobic.002G012350, Sobic.002G015600, Sobic.002G057900, Sobic.002G075400, Sobic.002G130101,
Sobic.002G132701, Sobic.002G133350, Sobic.002G143450, Sobic.002G146501, Sobic.002G154501, Sobic.002G155800, Sobic.002G168650, Sobic.002G177300, Sobic.002G188700, Sobic.002G190900, Sobic.002G194100, Sobic.002G195033, Sobic.002G203050, Sobic.002G203401, Sobic.002G223700, Sobic.002G231300, Sobic.002G247700, Sobic.002G257001, Sobic.002G258300, Sobic.002G259700, Sobic.002G281500, Sobic.002G312550, Sobic.002G341100, Sobic.002G364900, Sobic.002G385601,
Sobic.002G396050, Sobic.002G403400, Sobic.002G406600, Sobic.003G007400, Sobic.003G023100, Sobic.003G064200, Sobic.003G078900, Sobic.003G082300, Sobic.003G122200, Sobic.003G139200, Sobic.003G148000, Sobic.003G162633, Sobic.003G166625, Sobic.003G169600, Sobic.003G173332, Sobic.003G175633, Sobic.003G176650, Sobic.003G188801, Sobic.003G201150, Sobic.003G204750, Sobic.003G253300, Sobic.003G255200, Sobic.003G283200, Sobic.003G293550, Sobic.003G335800,
Sobic.003G338700, Sobic.003G348600, Sobic.003G444700, Sobic.004G001000, Sobic.004G001400, Sobic.004G010000, Sobic.004G027500, Sobic.004G031700, Sobic.004G052600, Sobic.004G060766, Sobic.004G075800, Sobic.004G085300, Sobic.004G091100, Sobic.004G101700, Sobic.004G115750, Sobic.004G116100, Sobic.004G127650, Sobic.004G129750, Sobic.004G130850, Sobic.004G130916, Sobic.004G132350, Sobic.004G133850, Sobic.004G136901, Sobic.004G137601, Sobic.004G138850,
Sobic.004G139450, Sobic.004G149400, Sobic.004G150650, Sobic.004G180066, Sobic.004G192900, Sobic.004G198701, Sobic.004G226900, Sobic.004G227800, Sobic.004G259432, Sobic.004G262550, Sobic.004G299000, Sobic.004G301650, Sobic.004G318000, Sobic.004G323600, Sobic.004G325300, Sobic.004G344000, Sobic.004G347500, Sobic.005G059100, Sobic.005G068800, Sobic.005G074650, Sobic.005G106432, Sobic.005G109201, Sobic.005G110478, Sobic.005G110484, Sobic.005G120301,
Sobic.005G130051, Sobic.005G132033, Sobic.005G132600, Sobic.005G132700, Sobic.005G133000, Sobic.005G143800, Sobic.005G145950, Sobic.005G200700, Sobic.006G001650, Sobic.006G012000, Sobic.006G018650, Sobic.006G025350, Sobic.006G034225, Sobic.006G040401, Sobic.006G040550, Sobic.006G042275, Sobic.006G042350, Sobic.006G044532, Sobic.006G047350, Sobic.006G048850, Sobic.006G048925, Sobic.006G049666, Sobic.006G062000, Sobic.006G096300, Sobic.006G134900,
Sobic.006G155700, Sobic.006G207100, Sobic.006G235801, Sobic.006G255000, Sobic.007G023500, Sobic.007G063000, Sobic.007G063100, Sobic.007G069000, Sobic.007G072800, Sobic.007G086032, Sobic.007G101401, Sobic.007G103350, Sobic.007G113533, Sobic.007G113566, Sobic.007G113950, Sobic.007G116733, Sobic.007G117500, Sobic.007G120000, Sobic.007G133250, Sobic.007G141600, Sobic.007G150900, Sobic.007G174000, Sobic.008G003100, Sobic.008G024200, Sobic.008G028600,
Sobic.008G049100, Sobic.008G054450, Sobic.008G069300, Sobic.008G072850, Sobic.008G074000, Sobic.008G075533, Sobic.008G078550, Sobic.008G082150, Sobic.008G087833, Sobic.008G088869, Sobic.008G088887, Sobic.008G088890, Sobic.008G092600, Sobic.008G094500, Sobic.008G108700, Sobic.008G108800, Sobic.008G114101, Sobic.008G115500, Sobic.008G122001, Sobic.008G151500, Sobic.008G165233, Sobic.008G178000, Sobic.008G190100, Sobic.009G053300, Sobic.009G055000,
Sobic.009G064250, Sobic.009G070300, Sobic.009G080150, Sobic.009G080266, Sobic.009G083100, Sobic.009G086501, Sobic.009G088550, Sobic.009G091940, Sobic.009G091980, Sobic.009G092850, Sobic.009G092900, Sobic.009G095560, Sobic.009G109775, Sobic.009G112450, Sobic.009G133201, Sobic.009G148300, Sobic.009G149500, Sobic.009G159800, Sobic.009G169050, Sobic.009G172000, Sobic.009G206800, Sobic.009G219000, Sobic.009G232000, Sobic.009G254200, Sobic.010G029600,
Sobic.010G060400, Sobic.010G062400, Sobic.010G075700, Sobic.010G100150, Sobic.010G105350, Sobic.010G106700, Sobic.010G109901, Sobic.010G118550, Sobic.010G127550, Sobic.010G129050, Sobic.010G131400, Sobic.010G136450, Sobic.010G140750, Sobic.010G141466, Sobic.010G144800, Sobic.010G147200, Sobic.010G149300, Sobic.010G161050, Sobic.010G165925, Sobic.010G252500, Sobic.010G260700, Sobic.K002850, Sobic.K006001, Sobic.K007150, Sobic.K023150,
Sobic.K023450
